One subsystem of EMBL GEMs Microscilla marina ATCC 23134, a genome-scale metabolic model of Microscilla marina ATCC 23134: 4 reactions and 2 genes.
The model file names no subsystems; reactions are grouped by the subsystem or pathway that their identifiers have in BiGG, VMH, KEGG or MetaCyc, so a group may be only a fragment of its pathway.

1. Fatty acid biosynthesis (n-C20:0)
   3 H+ + Malonyl-[acyl-carrier protein] + 2 NADPH + Octadecanoyl-ACP (n-C18:0ACP) → Acyl carrier protein + CO2 + H2O + 2 NADP+ + Eicosanoyl-ACP (n-C20:0)  (cytosol)

2. B-ketoacyl synthetase (octadecanoate), EC 2.3.1.41
   Acetyl-CoA + 23 H+ + 8 Malonyl-CoA + 16 NADPH → 8 CO2 + 9 CoA + 7 H2O + 16 NADP+ + Octadecanoate (n-C18:0)  (cytosol)
   Genes: WP_002700153.1 and WP_004155424.1

3. B-ketoacyl synthetase (n-C18:1)
   Acetyl-CoA + 22 H+ + 8 Malonyl-CoA + 15 NADPH → 8 CO2 + 9 CoA + 7 H2O + 15 NADP+ + Octadecenoate (n-C18:1)  (cytosol)
   Genes: WP_002700153.1 and WP_004155424.1

4. B-ketoacyl synthetase (n-C16:1)
   Acetyl-CoA + 19 H+ + 7 Malonyl-CoA + 13 NADPH → 7 CO2 + 8 CoA + 6 H2O + Hexadecenoate (n-C16:1) + 13 NADP+  (cytosol)
   Genes: WP_002700153.1 and WP_004155424.1

Subsystem: Fatty acid synthesis